Lysine biosynthesis in Ferriphaselus amnicola OYT1

Genome GCF_000974685.2 (Betaproteobacteria); 9 of 12 orthologous groups present.

- MetL1, Aspartate kinase (COG0527; EC 2.7.2.4): OYT1_RS09255 (WP_062626084.1, 411 aa)
  L-aspartate + ATP = 4-phospho-L-aspartate + ADP
- Asd, Aspartate-semialdehyde dehydrogenase (COG0136; EC 1.2.1.11): OYT1_RS08525 (WP_062625958.1, 368 aa)
  L-aspartate 4-semialdehyde + phosphate + NADP(+) = 4-phospho-L-aspartate + NADPH + H(+)
- DapA, 4-hydroxy-tetrahydrodipicolinate synthase (COG0329; EC 4.3.3.7): OYT1_RS10135 (WP_062626404.1, 292 aa)
  L-aspartate 4-semialdehyde + pyruvate = (2S,4S)-4-hydroxy-2,3,4,5-tetrahydrodipicolinate + H2O + H(+)
- DapB, 4-hydroxy-tetrahydrodipicolinate reductase (COG0289; EC 1.17.1.8): OYT1_RS07675 (WP_062627477.1, 251 aa), OYT1_RS11705 (WP_062626651.1, 267 aa)
  (1) (S)-2,3,4,5-tetrahydrodipicolinate + NAD(+) + H2O = (2S,4S)-4-hydroxy-2,3,4,5-tetrahydrodipicolinate + NADH + H(+). (2) (S)-2,3,4,5-tetrahydrodipicolinate + NADP(+) + H2O = (2S,4S)-4-hydroxy-2,3,4,5-tetrahydrodipicolinate + NADPH + H(+)
- DapD, Tetrahydrodipicolinate N-succinyltransferase (COG2171; EC 2.3.1.117): OYT1_RS03195 (WP_062625370.1, 274 aa)
  (S)-2,3,4,5-tetrahydrodipicolinate + succinyl-CoA + H2O = (S)-2-succinylamino-6-oxoheptanedioate + CoA
- DapF, Diaminopimelate epimerase (COG0253; EC 5.1.1.7): OYT1_RS12630 (WP_062626485.1, 276 aa)
  (2S,6S)-2,6-diaminopimelate = meso-2,6-diaminopimelate
- LysA, Diaminopimelate decarboxylase (COG0019; EC 4.1.1.20): OYT1_RS02680 (WP_062625463.1, 430 aa)
  meso-2,6-diaminopimelate + H(+) = L-lysine + CO2
- ARO8, 2-aminoadipate aminotransferase (COG1167; EC 2.6.1.39): OYT1_RS06765 (WP_062627159.1, 475 aa)
  L-2-aminoadipate + 2-oxoglutarate = 2-oxoadipate + L-glutamate
- LysX, LysW-2-aminoadipate ligase (COG0189; EC 6.3.2.43): OYT1_RS02555 (WP_232013213.1, 413 aa), OYT1_RS05155 (WP_062627378.1, 404 aa)
  [amino-group carrier protein]-C-terminal-L-glutamate + L-2-aminoadipate + ATP = [amino-group carrier protein]-C-terminal-N-(1,4-dicarboxybutan-1-yl)-L-glutamine + ADP + phosphate + H(+)
Not found in this genome: AbgB (COG1473), Lys2b (COG3320), Saccharopine reductase (COG1748)
